Organism: Zoysia japonica ssp. nagirizaki
Source: MapMan bin assignment (PLAZA 5.0)

Component (3):
Zjn_sc00010.1.g01510.1.am.mk Zjn_sc00044.1.g01560.1.am.mk Zjn_sc00103.1.g00280.1.am.mk

Component (3):
Zjn_sc00002.1.g07190.1.sm.mk Zjn_sc00003.1.g05760.1.am.mk Zjn_sc00019.1.g01270.1.am.mk

MapMan bin: External stimuli response > symbiont > symbiosis signalling pathway > NSP1-NSP2 nodulation initiation complex
Identifier: 26.10.1.6
Parent bin: External stimuli response > symbiont > symbiosis signalling pathway
Child terms with annotated genes: External stimuli response > symbiont > symbiosis signalling pathway > NSP1-NSP2 nodulation initiation complex > component NSP1 (3); External stimuli response > symbiont > symbiosis signalling pathway > NSP1-NSP2 nodulation initiation complex > component NSP2 (3)
